LPERR06G12840 targets
Leersia perrieri, PlantRegMap

Method: promoter motif matches that lie in conserved elements or pass the FunTFBS conservation filter

Targets with a functional binding site (FunTFBS) (12):
EPlLPEG00000001986, LPERR03G00040, LPERR10G04230, LPERR08G05110, LPERR11G12230, LPERR08G15440, LPERR06G04100, LPERR06G17010, LPERR05G15640, LPERR02G20530, LPERR12G02600, LPERR06G17020

Targets with a motif in a conserved element (32):
LPERR07G20850, LPERR08G19630, LPERR03G26030, LPERR01G36050, LPERR03G12070, LPERR03G00250, LPERR06G07830, LPERR10G01850, LPERR03G15240, LPERR04G12220, LPERR04G16450, LPERR03G26040, LPERR06G23180, LPERR07G21760, LPERR03G01580, LPERR07G20860, LPERR12G07490, LPERR02G26010, LPERR02G21690, LPERR03G00600, LPERR03G01600, LPERR01G28730, LPERR02G04250, LPERR09G12090, LPERR02G06040,
LPERR09G09500, LPERR01G01880, LPERR04G03560, LPERR02G30420, LPERR05G22380, LPERR01G20620, LPERR03G11050
